Ubiquinone and other terpenoid-quinone biosynthesis - Shewanella maritima
KEGG pathway smai00130
Organism: Shewanella maritima (Prokaryotes > Bacteria > other Gammaproteobacteria > Shewanella)
The steps and any description are KEGG's general ones. This genome's genes are matched to them by orthology.
Class: Metabolism > Metabolism of cofactors and vitamins

Menaquinone biosynthesis, chorismate (+ polyprenyl-PP) => menaquinol (module M00116, complete in this genome):
(1) Chorismate <=> Isochorismate (R01717, EC 5.4.4.2). Catalysed by menaquinone-specific isochorismate synthase: EXU30_11030.
(2) Isochorismate => 2-Succinyl-5-enolpyruvyl-6-hydroxy-3-cyclohexene-1-carboxylate. Isochorismate + 2-Oxoglutarate <=> 2-Succinyl-5-enolpyruvyl-6-hydroxy-3-cyclohexene-1-carboxylate + CO2 (R08165, EC 2.2.1.9). Catalysed by 2-succinyl-5-enolpyruvyl-6-hydroxy-3-cyclohexene-1-carboxylate synthase: EXU30_08525.
(3) 2-Succinyl-5-enolpyruvyl-6-hydroxy-3-cyclohexene-1-carboxylate => (1R,6R)-6-Hydroxy-2-succinylcyclohexa-2,4-diene-1-carboxylate. 2-Succinyl-5-enolpyruvyl-6-hydroxy-3-cyclohexene-1-carboxylate <=> (1R,6R)-6-Hydroxy-2-succinylcyclohexa-2,4-diene-1-carboxylate + Pyruvate (R08166, EC 4.2.99.20). Catalysed by 2-succinyl-6-hydroxy-2,4-cyclohexadiene-1-carboxylate synthase: menH (EXU30_08530).
(4) (1R,6R)-6-Hydroxy-2-succinylcyclohexa-2,4-diene-1-carboxylate => 2-Succinylbenzoate. 2-Succinylbenzoate + H2O <=> (1R,6R)-6-Hydroxy-2-succinylcyclohexa-2,4-diene-1-carboxylate (R04031, EC 4.2.1.113). Catalysed by o-succinylbenzoate synthase: EXU30_08535.
(5) 2-Succinylbenzoate => 2-Succinylbenzoyl-CoA. ATP + 2-Succinylbenzoate + CoA <=> AMP + Diphosphate + 2-Succinylbenzoyl-CoA (R04030, EC 6.2.1.26). Catalysed by o-succinylbenzoate---CoA ligase: menE (EXU30_08540).
(6) 2-Succinylbenzoyl-CoA <=> 1,4-Dihydroxy-2-naphthoyl-CoA. 2-Succinylbenzoyl-CoA <=> 1,4-Dihydroxy-2-naphthoyl-CoA + H2O (R07263, EC 4.1.3.36). Catalysed by naphthoate synthase: EXU30_09875.
(7) 1,4-Dihydroxy-2-naphthoyl-CoA => 1,4-Dihydroxy-2-naphthoate. 1,4-Dihydroxy-2-naphthoyl-CoA + H2O <=> 1,4-Dihydroxy-2-naphthoate + CoA (R07262, EC 3.1.2.28). Catalysed by 1,4-dihydroxy-2-naphthoyl-CoA hydrolase: EXU30_07550.
(8) 1,4-Dihydroxy-2-naphthoate + all-trans-Polyprenyl diphosphate => Demethylmenaquinol. all-trans-Polyprenyl diphosphate + 1,4-Dihydroxy-2-naphthoate <=> Demethylmenaquinol + Diphosphate + CO2 (R10757, EC 2.5.1.74). Catalysed by 1,4-dihydroxy-2-naphthoate polyprenyltransferase: EXU30_15800.
(9) Demethylmenaquinol => Menaquinol. Demethylmenaquinol + S-Adenosyl-L-methionine <=> Menaquinol + S-Adenosyl-L-homocysteine (R09736, EC 2.1.1.163). Catalysed by demethylmenaquinone methyltransferase / 2-methoxy-6-polyprenyl-1,4-benzoquinol methylase: ubiE (EXU30_13405).

Ubiquinone biosynthesis, O2-independent, prokaryotes, chorismate (+ polyprenyl-PP) => ubiquinol (module M00989, complete in this genome):
(1) Chorismate <=> 4-Hydroxybenzoate. 4-Hydroxybenzoate + Pyruvate <=> Chorismate (R01302, EC 4.1.3.40). Catalysed by chorismate lyase: EXU30_09795.
(2) 4-Hydroxybenzoate + all-trans-Polyprenyl diphosphate => 4-Hydroxy-3-polyprenylbenzoate. all-trans-Polyprenyl diphosphate + 4-Hydroxybenzoate <=> 4-Hydroxy-3-polyprenylbenzoate + Diphosphate (R05000, EC 2.5.1.39). Catalysed by 4-hydroxybenzoate polyprenyltransferase: EXU30_07815.
(3) 4-Hydroxy-3-polyprenylbenzoate => 2-Polyprenylphenol. 2-Polyprenylphenol + CO2 <=> 4-Hydroxy-3-polyprenylbenzoate (R04985, EC 4.1.1.98). Catalysed by 4-hydroxy-3-polyprenylbenzoate decarboxylase: EXU30_06955; flavin prenyltransferase: EXU30_13475.
(4) 2-Polyprenylphenol => 2-Polyprenyl-6-hydroxyphenol. 2-Polyprenylphenol + Prephenate + Acceptor <=> 2-Polyprenyl-6-hydroxyphenol + Phenylpyruvate + CO2 + Reduced acceptor (R13439, EC 1.97.1.15). Catalysed by 2-(all-trans-polyprenyl)phenol 6-hydroxylase (prephenate) UbiU: EXU30_05325; 2-(all-trans-polyprenyl)phenol 6-hydroxylase (prephenate) UbiV: EXU30_05330.
(5) 2-Polyprenyl-6-hydroxyphenol => 2-Polyprenyl-6-methoxyphenol. 2-Polyprenyl-6-hydroxyphenol + S-Adenosyl-L-methionine <=> 2-Polyprenyl-6-methoxyphenol + S-Adenosyl-L-homocysteine (R08769, EC 2.1.1.222). Catalysed by 2-polyprenyl-6-hydroxyphenyl methylase / 3-demethylubiquinone-9 3-methyltransferase: ubiG (EXU30_00450).
(6) 2-Polyprenyl-6-methoxyphenol => 2-Methoxy-6-all-trans-polyprenyl-1,4-benzoquinol. 2-Polyprenyl-6-methoxyphenol + Prephenate + Acceptor <=> 2-Methoxy-6-all-trans-polyprenyl-1,4-benzoquinol + Phenylpyruvate + CO2 + Reduced acceptor (R13440, EC 1.97.1.15). Catalysed by 2-(all-trans-polyprenyl)phenol 6-hydroxylase (prephenate) UbiU: EXU30_05325; 2-(all-trans-polyprenyl)phenol 6-hydroxylase (prephenate) UbiV: EXU30_05330.
(7) 2-Methoxy-6-all-trans-polyprenyl-1,4-benzoquinol => 5-Methoxy-2-methyl-3-(all-trans-polyprenyl)benzene-1,4-diol. S-Adenosyl-L-methionine + 2-Methoxy-6-all-trans-polyprenyl-1,4-benzoquinol <=> S-Adenosyl-L-homocysteine + 5-Methoxy-2-methyl-3-(all-trans-polyprenyl)benzene-1,4-diol (R09737, EC 2.1.1.201). Catalysed by demethylmenaquinone methyltransferase / 2-methoxy-6-polyprenyl-1,4-benzoquinol methylase: ubiE.
(8) 5-Methoxy-2-methyl-3-(all-trans-polyprenyl)benzene-1,4-diol => 3-Demethylubiquinol. 5-Methoxy-2-methyl-3-(all-trans-polyprenyl)benzene-1,4-diol + Prephenate + Acceptor <=> 3-Demethylubiquinol + Phenylpyruvate + CO2 + Reduced acceptor (R13441, EC 1.97.1.15). Catalysed by 2-(all-trans-polyprenyl)phenol 6-hydroxylase (prephenate) UbiU: EXU30_05325; 2-(all-trans-polyprenyl)phenol 6-hydroxylase (prephenate) UbiV: EXU30_05330.
(9) 3-Demethylubiquinol => Ubiquinol. S-Adenosyl-L-methionine + 3-Demethylubiquinol <=> S-Adenosyl-L-homocysteine + Ubiquinol (R12657, EC 2.1.1.64). Catalysed by 2-polyprenyl-6-hydroxyphenyl methylase / 3-demethylubiquinone-9 3-methyltransferase: ubiG.

Ubiquinone biosynthesis, prokaryotes, chorismate (+ polyprenyl-PP) => ubiquinol (module M00117, partly present):
(1) Chorismate <=> 4-Hydroxybenzoate. Reaction R01302 (EXU30_09795), as in step 1 of module M00989.
(2) 4-Hydroxybenzoate + all-trans-Polyprenyl diphosphate => 4-Hydroxy-3-polyprenylbenzoate. Reaction R05000 (EXU30_07815), as in step 2 of module M00989.
(3) 4-Hydroxy-3-polyprenylbenzoate => 2-Polyprenylphenol. Reaction R04985 (EXU30_06955, EXU30_13475), as in step 3 of module M00989.
(4) 2-Polyprenylphenol => 2-Polyprenyl-6-hydroxyphenol. 2-Polyprenylphenol + NADPH + H+ + Oxygen <=> 2-Polyprenyl-6-hydroxyphenol + NADP+ + H2O (R08768, EC 1.14.13.240). Catalysed by 2-polyprenylphenol 6-hydroxylase: EXU30_14525.
(5) 2-Polyprenyl-6-hydroxyphenol => 2-Polyprenyl-6-methoxyphenol. Reaction R08769 (ubiG), as in step 5 of module M00989.
(6) 2-Polyprenyl-6-methoxyphenol => 2-Methoxy-6-all-trans-polyprenyl-1,4-benzoquinol. Reaction R12658. No gene is listed for this step.
(7) 2-Methoxy-6-all-trans-polyprenyl-1,4-benzoquinol => 5-Methoxy-2-methyl-3-(all-trans-polyprenyl)benzene-1,4-diol. Reaction R09737 (ubiE), as in step 7 of module M00989.
(8) 5-Methoxy-2-methyl-3-(all-trans-polyprenyl)benzene-1,4-diol => 3-Demethylubiquinol. 5-Methoxy-2-methyl-3-(all-trans-polyprenyl)benzene-1,4-diol + Reduced acceptor + Oxygen <=> 3-Demethylubiquinol + Acceptor + H2O (R12067, EC 1.14.99.60). Catalysed by 3-demethoxyubiquinol 3-hydroxylase: ubiF (EXU30_06120).
(9) 3-Demethylubiquinol => Ubiquinol. Reaction R12657 (ubiG), as in step 9 of module M00989.

Further reactions:
  Links 2-Polyprenyl-3-methyl-6-methoxy-1,4-benzoquinone and 2-Polyprenyl-3-methyl-5-hydroxy-6-methoxy-1,4-benzoquinone. 2-Polyprenyl-3-methyl-6-methoxy-1,4-benzoquinone + Reduced acceptor + Oxygen <=> 2-Polyprenyl-3-methyl-5-hydroxy-6-methoxy-1,4-benzoquinone + Acceptor + H2O (R08775, EC 1.14.13.-). Catalysed by 3-demethoxyubiquinol 3-hydroxylase: ubiF.
  3-(4-Hydroxyphenyl)pyruvate => Homogentisate. 3-(4-Hydroxyphenyl)pyruvate + Oxygen <=> Homogentisate + CO2 (R02521, EC 1.13.11.27). Catalysed by 4-hydroxyphenylpyruvate dioxygenase: hppD (EXU30_18655).
  2-Polyprenyl-6-methoxy-1,4-benzoquinone + S-Adenosyl-L-methionine <=> 2-Polyprenyl-3-methyl-6-methoxy-1,4-benzoquinone + S-Adenosyl-L-homocysteine (R08774). Catalysed by demethylmenaquinone methyltransferase / 2-methoxy-6-polyprenyl-1,4-benzoquinol methylase: ubiE.

Other genes on the map:
  EXU30_05320: SCP2 domain-containing protein [K24843]

Modules complete in this genome:
  Menaquinone biosynthesis, chorismate (+ polyprenyl-PP) => menaquinol (M00116)
  Ubiquinone biosynthesis, O2-independent, prokaryotes, chorismate (+ polyprenyl-PP) => ubiquinol (M00989)
